# Il9
Organism: Mus musculus (translated from human by orthology)
Identifier: P15247
Protein name: Interleukin-9

Regulation collected from pathway and interaction resources:
Signalling regulators without a cited paper, each activates Il9: Il2 [Wang]
Stat5a (Signal transducer and activator of transcription 5A) induces transcription of Il9 [CytReg, ExTRI, NTNU.Curated; PMID 15735688, 23376058, 23727894, 24550509, 24879792]
Rela (Transcription factor p65) induces transcription of Il9 [CytReg, ExTRI; PMID 11254693, 19387455, 22427656]
Smad3 (SMAD family member 3) induces transcription of Il9 [CytReg, ExTRI, IntAct, NTNU.Curated; PMID 22503540, 23913959, 26365427]
Bcl6 (B-cell lymphoma 6 protein homolog) induces transcription of Il9 [CytReg, ExTRI; PMID 24550509, 24879792]
Irf4 (Interferon regulatory factor 4) induces transcription of Il9 [CytReg, ExTRI, NTNU.Curated; PMID 20674401, 23913959]
Nfkb1 (Nuclear factor NF-kappa-B p105 subunit) induces transcription of Il9 [CytReg; PMID 11254693, 19387455]
Spi1 (Transcription factor PU.1) induces transcription of Il9 [CytReg, GEREDB; PMID 20431622, 22904310]
Stat5b (Signal transducer and activator of transcription 5B) induces transcription of Il9 [CytReg; PMID 23376058, 24550509]
Ep300 (Histone acetyltransferase p300) induces transcription of Il9 [IntAct; PMID 26365427]
Ezh2 (Histone-lysine N-methyltransferase EZH2) represses transcription of Il9 [CytReg; PMID 24108699]
Foxo1 (Forkhead box protein O1) induces transcription of Il9 [Pavlidis2021; PMID 29339772]
Foxp3 (Forkhead box protein P3) induces transcription of Il9 [CytReg, IntAct; PMID 26365427]
Gata1 (Erythroid transcription factor) induces transcription of Il9 [CytReg, GEREDB; PMID 16650898]
Nfatc2 (Nuclear factor of activated T-cells, cytoplasmic 2) induces transcription of Il9 [CytReg, ExTRI; PMID 22427656]
Rbpj (Recombining binding protein suppressor of hairless) induces transcription of Il9 [CytReg, NTNU.Curated; PMID 22503540]
Rel represses transcription of Il9 [CytReg; PMID 11254693]
Smad2 (SMAD family member 2) induces transcription of Il9 [CytReg, ExTRI, NTNU.Curated; PMID 23913959]
Binding partners, no direction known: Actr2 [Cui2007, Wang]; Cdkn2c [Cui2007, Wang]